Gluconeogenesis in Sphingomonas pseudosanguinis

Class: Carbohydrate biosynthesis. Proteins placed by automatic annotation (unreviewed entries).

Member: glucose-6-phosphate isomerase (EC 5.3.1.9). Genes: pgi (GGR48_000598, A0A7W6A8W7)
  alpha-D-glucose 6-phosphate = beta-D-fructose 6-phosphate [RHEA:11816]
Member: triose-phosphate isomerase (EC 5.3.1.1). Genes: tpiA (GGR48_001580, A0A7W6AAJ8), GGR48_002315 (A0A7W6AFZ6)
  D-glyceraldehyde 3-phosphate = dihydroxyacetone phosphate [RHEA:18585]
Member: phosphoenolpyruvate carboxykinase (ATP) (EC 4.1.1.49). Genes: pckA (GGR48_001046, A0A7W6AAU3)
  oxaloacetate + ATP = phosphoenolpyruvate + ADP + CO2 [RHEA:18617]
